# Enterococcus sp. DIV0185

Carbohydrate-active enzymes of this genome, by CAZy family (locus or protein name [GenBank protein]).
Taxonomy ID: 2774928
Lineage: cellular organisms; Bacteria; Bacillati; Bacillota; Bacilli; Lactobacillales; Enterococcaceae; Enterococcus; unclassified Enterococcus
Glycoside Hydrolases (GH) in 56 proteins; GlycosylTransferases (GT) in 25 proteins; Polysaccharide Lyases (PL) in 4 proteins; Carbohydrate Esterases (CE) in 5 proteins; Auxiliary Activitys (AA) in 2 proteins; Carbohydrate-Binding Modules (CBM) in 9 proteins

GH1 (8): IGL25_000865 [XUC63819.1]; IGL25_002181 [XUC65111.1]; IGL25_001392 [XUC64326.1]; IGL25_000267 [XUC63226.1]; IGL25_001095 [XUC64032.1]; IGL25_000396 [XUC63354.1]; IGL25_000248 [XUC63207.1]; IGL25_000249 [XUC63208.1]
GH2 (2): IGL25_002281 [XUC65211.1]; IGL25_001900 [XUC64831.1]
GH3 (2): IGL25_001090 [XUC64027.1]; IGL25_001901 [XUC64832.1]
GH4 (1): IGL25_001281 [XUC64215.1]
GH13 (4): IGL25_001661 [XUC64595.1]; IGL25_001221 [XUC64155.1]; IGL25_001220 [XUC64154.1]; IGL25_001388 [XUC64322.1]
GH18 (2): IGL25_002425 [XUC65353.1]; IGL25_000283 [XUC63242.1]
GH18+GH20 (1): IGL25_000102 [XUC63089.1]
GH23 (2): IGL25_002834 [XUC65746.1]; IGL25_001313 [XUC64247.1]
GH25 (1): IGL25_001824 [XUC64755.1]
GH25+CBM50+CBM50 (1): IGL25_001713 [XUC64646.1]
GH31 (1): IGL25_000415 [XUC63373.1]
GH31+CBM32 (1): IGL25_001596 [XUC64530.1]
GH32 (1): IGL25_001389 [XUC64323.1]
GH35 (2): IGL25_001579 [XUC64513.1]; IGL25_000661 [XUC63616.1]
GH38 (1): IGL25_001487 [XUC64421.1]
GH63 (1): IGL25_000061 [XUC63048.1]
GH65 (2): IGL25_000797 [XUC63752.1]; IGL25_002690 [XUC65613.1]
GH73 (5): IGL25_000203 [XUC63190.1]; IGL25_001595 [XUC64529.1]; IGL25_001969 [XUC64900.1]; IGL25_002208 [XUC65138.1]; IGL25_001937 [XUC64868.1]
GH73+CBM50 (1): IGL25_001373 [XUC64307.1]
GH73+CBM50+CBM50+CBM50+CBM50+CBM50+CBM50 (1): IGL25_000649 [XUC63604.1]
GH88 (3): IGL25_000660 [XUC63615.1]; IGL25_001916 [XUC64847.1]; IGL25_001881 [XUC64812.1]
GH92 (1): IGL25_001863 [XUC64794.1]
GH94 (1): IGL25_001091 [XUC64028.1]
GH101 (1): IGL25_001574 [XUC64508.1]
GH125 (1): IGL25_001488 [XUC64422.1]
GH126 (1): IGL25_000727 [XUC63682.1]
GH136 (1): IGL25_001875 [XUC64806.1]
GH154 (2): IGL25_000658 [XUC63613.1]; IGL25_001882 [XUC64813.1]
GH170 (3): IGL25_001327 [XUC64261.1]; IGL25_002027 [XUC64958.1]; IGL25_000684 [XUC63639.1]
GT2 (11): IGL25_001823 [XUC64754.1]; IGL25_001826 [XUC64757.1]; IGL25_002054 [XUC64985.1]; IGL25_002470 [XUC65393.1]; IGL25_000730 [XUC63685.1]; IGL25_001841 [XUC64772.1]; IGL25_001815 [XUC64746.1]; IGL25_001836 [XUC64767.1]; IGL25_001831 [XUC64762.1]; IGL25_001843 [XUC64774.1]; IGL25_001822 [XUC64753.1]
GT2+GT2 (1): IGL25_001830 [XUC64761.1]
GT4 (2): IGL25_002451 [XUC65379.1]; IGL25_002450 [XUC65378.1]
GT8 (2): IGL25_001584 [XUC64518.1]; IGL25_001585 [XUC64519.1]
GT28 (1): IGL25_000840 [XUC63794.1]
GT51 (3): IGL25_001007 [XUC63944.1]; IGL25_001518 [XUC64452.1]; IGL25_000537 [XUC63493.1]
GT119 (4): IGL25_001151 [XUC64088.1]; IGL25_002079 [XUC65010.1]; IGL25_001150 [XUC64087.1]; IGL25_002047 [XUC64978.1]
GTnc (1): IGL25_001842 [XUC64773.1]
PL8 (1): IGL25_000666 [XUC63621.1]
PL12 (2): IGL25_001912 [XUC64843.1]; IGL25_000482 (fragment) [XUC63438.1]
CE4 (2): IGL25_001627 [XUC64561.1]; IGL25_000453 [XUC63409.1]
CE7 (1): IGL25_001088 (fragment) [XUC64025.1]
CE9 (2): IGL25_002585 [XUC65508.1]; IGL25_001167 [XUC64103.1]
AA10 (2): IGL25_000284 [XUC63243.1]; IGL25_002757 [XUC65680.1]
CBM32+PL8 (1): IGL25_002568 [XUC65491.1]
CBM34+GH13 (1): IGL25_001219 [XUC64153.1]
CBM50 (2): IGL25_000346 [XUC63305.1]; IGL25_001338 [XUC64272.1]
CBM50+CBM50+CBM50+CBM50+CBM50 (1): IGL25_001921 [XUC64852.1]